Tetrahydrofolate interconversion in Devosia ginsengisoli

Class: One-carbon metabolism. Proteins placed by automatic annotation (unreviewed entries).

Member: glycine hydroxymethyltransferase (EC 2.1.2.1); D-alanine 2-hydroxymethyltransferase (EC 2.1.2.7). Genes: glyA (FPZ08_03835, A0A5B8LRS4)
  (6R)-5,10-methylene-5,6,7,8-tetrahydrofolate + glycine + H2O = (6S)-5,6,7,8-tetrahydrofolate + L-serine [RHEA:15481]
  (6R)-5,10-methylene-5,6,7,8-tetrahydrofolate + D-alanine + H2O = 2-methylserine + (6S)-5,6,7,8-tetrahydrofolate [RHEA:10064]
Member: methylenetetrahydrofolate reductase (NADH) (EC 1.5.1.54); methylenetetrahydrofolate reductase [NAD(P)H] (EC 1.5.1.20). Genes: metF (FPZ08_09190, A0A5B8LRL3)
  (6S)-5-methyl-5,6,7,8-tetrahydrofolate + NAD(+) = (6R)-5,10-methylene-5,6,7,8-tetrahydrofolate + NADH + H(+) [RHEA:19821]
Member: methylenetetrahydrofolate dehydrogenase (NADP(+)) (EC 1.5.1.5); methenyltetrahydrofolate cyclohydrolase (EC 3.5.4.9). Genes: folD (FPZ08_19655, A0A5B8LZG2)
  (6R)-5,10-methylene-5,6,7,8-tetrahydrofolate + NADP(+) = (6R)-5,10-methenyltetrahydrofolate + NADPH [RHEA:22812]
  (6R)-5,10-methenyltetrahydrofolate + H2O = (6R)-10-formyltetrahydrofolate + H(+) [RHEA:23700]
Member: methenyltetrahydrofolate cyclohydrolase (EC 3.5.4.9); methylenetetrahydrofolate dehydrogenase (NADP(+)) (EC 1.5.1.5). Genes: folD (FPZ08_05255, A0A5B8LR82)
  (6R)-5,10-methenyltetrahydrofolate + H2O = (6R)-10-formyltetrahydrofolate + H(+) [RHEA:23700]
  (6R)-5,10-methylene-5,6,7,8-tetrahydrofolate + NADP(+) = (6R)-5,10-methenyltetrahydrofolate + NADPH [RHEA:22812]
